A KEGG organism pathway
Organism: Pseudoduganella lutea (Prokaryotes > Bacteria > Betaproteobacteria > Pseudoduganella)
Derived from the reference map by orthology, which does not show that the pathway is active here.
Only part of this genome's gene assignments is listed here.

Interactions and regulation (reference wiring, genes placed by orthology)
  Key: -> activation, -| inhibition, => induced expression, =| repressed expression, --- binding, -+- dissociation, ..> indirect effect, -/- lost interaction, ... state change.
  EWM63_10610 [prtC]/EWM63_27520 [prtC] -| LL-37
  EWM63_24435 [lpxA] -> KDO2-lipid A

Genes
  EWM63_24435: acyl-ACP--UDP-N-acetylglucosamine O-acyltransferase [K00677; EC 2.3.1.129]
  EWM63_10610: calcium-binding protein [K01406; EC 3.4.24.40]
  EWM63_27520: DUF4214 domain-containing protein [K01406; EC 3.4.24.40]
  EWM63_17340: N-acetylmuramoyl-L-alanine amidase [K01448; EC 3.5.1.28]
  EWM63_09175: phosphoethanolamine--lipid A transferase [K03760; EC 2.7.8.43]
  EWM63_05085: efflux RND transporter permease subunit [K18138]

The pathway described above: Cationic antimicrobial peptide (CAMP) resistance - Pseudoduganella lutea
KEGG pathway plue01503
Class: Human Diseases > Drug resistance: antimicrobial
